Polypeptide chain elongation in Succinivibrio dextrinosolvens DSM 3072

Class: Protein biosynthesis. Proteins placed by automatic annotation (unreviewed entries).

Other members. Genes: efp (SAMN02745213_00638, A0A1T4V2S3)
